EMBL GEMs Marivita hallyeonensis DSM 29431: Membrane Lipid Metabolism
Organism: Marivita hallyeonensis DSM 29431
55 reactions and 35 genes.
The model file names no subsystems; reactions are grouped by the subsystem or pathway that their identifiers have in BiGG, VMH, KEGG or MetaCyc, so a group may be only a fragment of its pathway.

1. Acyl-CoA dehydrogenase (butanoyl-CoA) (ACOAD1f), EC 1.3.99.3
   Butanoyl-CoA + FAD <=> Crotonoyl-CoA + FADH2  (cytosol)
   Genes: WP_072776370.1 or WP_072776405.1 or WP_072776729.1 or WP_072778479.1

2. 3-hydroxyacyl-CoA dehydratase (3-hydroxybutanoyl-CoA) (ECOAH1), EC 4.2.1.55
   (S)-3-Hydroxybutanoyl-CoA <=> Crotonoyl-CoA + H2O  (cytosol)
   Genes: WP_072776318.1 or WP_072776410.1 or WP_072778206.1 or WP_072779443.1

3. Acyl-CoA dehydrogenase (hexanoyl-CoA) (ACOAD2f), EC 1.3.99.3
   FAD + Hexanoyl-CoA (n-C6:0CoA) <=> FADH2 + Trans-Hex-2-enoyl-CoA  (cytosol)
   Genes: WP_072776370.1 or WP_072776405.1 or WP_072776729.1 or WP_072778479.1

4. 3-hydroxyacyl-CoA dehydratase (3-hydroxyhexanoyl-CoA) (ECOAH2), EC 4.2.1.74
   (S)-3-Hydroxyhexanoyl-CoA <=> H2O + Trans-Hex-2-enoyl-CoA  (cytosol)
   Genes: WP_072775859.1 or WP_072776318.1 or WP_072776410.1 or WP_072778206.1

5. Acyl-CoA dehydrogenase (octanoyl-CoA) (ACOAD3f), EC 1.3.99.3
   FAD + Octanoyl-CoA (n-C8:0CoA) <=> FADH2 + Trans-Oct-2-enoyl-CoA  (cytosol)
   Genes: WP_072776370.1 or WP_072776405.1 or WP_072776729.1 or WP_072778479.1

6. 3-hydroxyacyl-CoA dehydratase (3-hydroxyoctanoyl-CoA) (ECOAH3), EC 4.2.1.74
   (S)-3-Hydroxyoctanoyl-CoA <=> H2O + Trans-Oct-2-enoyl-CoA  (cytosol)
   Genes: WP_072775859.1 or WP_072776318.1 or WP_072776410.1 or WP_072778206.1

7. Acyl-CoA dehydrogenase (dodecanoyl-CoA) (ACOAD5f), EC 1.3.99.3
   Dodecanoyl-CoA (n-C12:0CoA) + FAD => Trans-Dodec-2-enoyl-CoA + FADH2  (cytosol)
   Genes: WP_072776370.1 or WP_072776405.1 or WP_072776729.1 or WP_072778479.1

8. 3-hydroxyacyl-CoA dehydratase (3-hydroxydodecanoyl-CoA) (ECOAH5), EC 4.2.1.74
   (S)-3-Hydroxydodecanoyl-CoA <=> Trans-Dodec-2-enoyl-CoA + H2O  (cytosol)
   Genes: WP_072776318.1 or WP_072776410.1 or WP_072778206.1

9. Acyl-CoA dehydrogenase (tetradecanoyl-CoA) (ACOAD6f), EC 1.3.99.3
   FAD + Tetradecanoyl-CoA (n-C14:0CoA) <=> FADH2 + Trans-Tetradec-2-enoyl-CoA  (cytosol)
   Genes: WP_072776370.1 or WP_072776405.1 or WP_072776729.1 or WP_072778479.1

10. 3-cis-2-trans-enoyl-CoA isomerase (CTECOAI6), EC 5.3.3.8
   Tetradecenoyl-CoA (n-C14:1CoA) <=> Trans-Tetradec-2-enoyl-CoA  (cytosol)
   Genes: WP_072776318.1 or WP_072776410.1

11. 3-hydroxyacyl-CoA dehydratase (3-hydroxytetradecanoyl-CoA) (ECOAH6), EC 4.2.1.74
   (S)-3-Hydroxytetradecanoyl-CoA <=> H2O + Trans-Tetradec-2-enoyl-CoA  (cytosol)
   Genes: WP_072775859.1 or WP_072776318.1 or WP_072776410.1 or WP_072778206.1

12. Acyl-CoA dehydrogenase (octadecanoyl-CoA) (ACOAD8f)
   FAD + Stearoyl-CoA (n-C18:0CoA) <=> FADH2 + Trans-Octadec-2-enoyl-CoA  (cytosol)
   Genes: WP_072776370.1 or WP_072776405.1 or WP_072776729.1 or WP_072778479.1

13. 3-cis-2-trans-enoyl-CoA isomerase (CTECOAI8), EC 5.3.3.8
   Octadecenoyl-CoA (n-C18:1CoA) <=> Trans-Octadec-2-enoyl-CoA  (cytosol)
   Genes: WP_072776318.1 or WP_072776410.1

14. 3-hydroxyacyl-CoA dehydratase (3-hydroxyoctadecanoyl-CoA) (ECOAH8), EC 4.2.1.134
   (S)-3-Hydroxyoctadecanoyl-CoA <=> H2O + Trans-Octadec-2-enoyl-CoA  (cytosol)
   Genes: WP_072776318.1 or WP_072776410.1

15. 3-cis-2-trans-enoyl-CoA isomerase (CTECOAI7), EC 5.3.3.8
   Hexadecenoyl-CoA (n-C16:1CoA) <=> Trans-Hexadec-2-enoyl-CoA  (cytosol)
   Genes: WP_072776318.1 or WP_072776410.1

16. Acyl-CoA dehydrogenase (hexadecanoyl-CoA) (ACOAD7f), EC 1.3.99.3
   FAD + Palmitoyl-CoA (n-C16:0CoA) <=> FADH2 + Trans-Hexadec-2-enoyl-CoA  (cytosol)
   Genes: WP_072776370.1 or WP_072776405.1 or WP_072776729.1 or WP_072778479.1

17. 3-hydroxyacyl-CoA dehydratase (3-hydroxyhexadecanoyl-CoA) (ECOAH7), EC 4.2.1.74
   (S)-3-Hydroxyhexadecanoyl-CoA <=> H2O + Trans-Hexadec-2-enoyl-CoA  (cytosol)
   Genes: WP_072775859.1 or WP_072776318.1 or WP_072776410.1 or WP_072778206.1

18. Acetyl-CoA C-acetyltransferase (ACACT1r), EC 2.3.1.9
   2 Acetyl-CoA <=> Acetoacetyl-CoA + CoA  (cytosol)
   Genes: WP_072776366.1 or WP_072778129.1 or WP_072778334.1 or WP_072779241.1

19. 3-hydroxyacyl-CoA dehydrogenase (acetoacetyl-CoA) (HACD1), EC 1.1.1.35
   Acetoacetyl-CoA + H+ + NADH <=> (S)-3-Hydroxybutanoyl-CoA + NAD+  (cytosol)
   Genes: WP_072776410.1 or WP_072778481.1 or WP_072779480.1

20. 3-hydroxyacyl-CoA dehydrogenase (acetoacetyl-CoA) (HACD1i), EC 1.1.1.35
   (S)-3-Hydroxybutanoyl-CoA + NAD+ => Acetoacetyl-CoA + H+ + NADH  (cytosol)
   Genes: WP_072776410.1 or WP_072776933.1

21. 3-ketoacyl-CoA thiolase (KAT1), EC 2.3.1.9
   Acetoacetyl-CoA + CoA => 2 Acetyl-CoA  (cytosol)
   Genes: WP_072779971.1

22. Acetyl-CoA C-acyltransferase (butanoyl-CoA) (r) (ACACT2r), EC 2.3.1.9
   Acetyl-CoA + Butanoyl-CoA <=> 3-Oxohexanoyl-CoA + CoA  (cytosol)
   Genes: WP_072776366.1 or WP_072778334.1

23. 3-hydroxyacyl-CoA dehydrogenase (3-oxohexanoyl-CoA) (HACD2), EC 1.1.1.35
   3-Oxohexanoyl-CoA + H+ + NADH <=> (S)-3-Hydroxyhexanoyl-CoA + NAD+  (cytosol)
   Genes: WP_072776410.1 or WP_072778481.1 or WP_072779480.1

24. 3-hydroxyacyl-CoA dehydrogenase (3-oxohexanoyl-CoA) (HACD2i), EC 1.1.1.35
   (S)-3-Hydroxyhexanoyl-CoA + NAD+ => 3-Oxohexanoyl-CoA + H+ + NADH  (cytosol)
   Genes: WP_072776410.1 or WP_072776933.1

25. Acetyl-CoA C-acyltransferase (hexanoyl-CoA) (r) (ACACT3r), EC 2.3.1.9
   Acetyl-CoA + Hexanoyl-CoA (n-C6:0CoA) <=> 3-Oxooctanoyl-CoA + CoA  (cytosol)
   Genes: WP_072776366.1

26. 3-hydroxyacyl-CoA dehydrogenase (3-oxooctanoyl-CoA) (HACD3), EC 1.1.1.35
   3-Oxooctanoyl-CoA + H+ + NADH <=> (S)-3-Hydroxyoctanoyl-CoA + NAD+  (cytosol)
   Genes: WP_072776410.1 or WP_072778481.1 or WP_072779480.1

27. 3-hydroxyacyl-CoA dehydrogenase (3-oxooctanoyl-CoA) (HACD3i), EC 1.1.1.35
   (S)-3-Hydroxyoctanoyl-CoA + NAD+ => 3-Oxooctanoyl-CoA + H+ + NADH  (cytosol)
   Genes: WP_072776410.1 or WP_072776933.1

28. Acetyl-CoA C-acyltransferase (octanoyl-CoA) (r) (ACACT4r), EC 2.3.1.9
   Acetyl-CoA + Octanoyl-CoA (n-C8:0CoA) <=> 3-Oxodecanoyl-CoA + CoA  (cytosol)
   Genes: WP_072776366.1

29. 3-hydroxyacyl-CoA dehydrogenase (3-oxodecanoyl-CoA) (HACD4), EC 1.1.1.35
   3-Oxodecanoyl-CoA + H+ + NADH <=> (S)-3-Hydroxydecanoyl-CoA + NAD+  (cytosol)
   Genes: WP_072776410.1 or WP_072778481.1 or WP_072779480.1

30. 3-hydroxyacyl-CoA dehydratase (3-hydroxydecanoyl-CoA) (ECOAH4), EC 4.2.1.74
   (S)-3-Hydroxydecanoyl-CoA <=> Trans-Dec-2-enoyl-CoA + H2O  (cytosol)
   Genes: WP_072775859.1 or WP_072776318.1 or WP_072776410.1 or WP_072778206.1

31. Acyl-CoA dehydrogenase (decanoyl-CoA) (ACOAD4f), EC 1.3.99.3
   Decanoyl-CoA (n-C10:0CoA) + FAD <=> Trans-Dec-2-enoyl-CoA + FADH2  (cytosol)
   Genes: WP_072776370.1 or WP_072776405.1 or WP_072776729.1 or WP_072778479.1

32. 3-hydroxyacyl-CoA dehydrogenase (3-oxodecanoyl-CoA) (HACD4i), EC 1.1.1.35
   (S)-3-Hydroxydecanoyl-CoA + NAD+ => 3-Oxodecanoyl-CoA + H+ + NADH  (cytosol)
   Genes: WP_072776410.1 or WP_072776933.1

33. Acetyl-CoA C-acyltransferase (dodecanoyl-CoA) (r) (ACACT6r), EC 2.3.1.9
   Acetyl-CoA + Dodecanoyl-CoA (n-C12:0CoA) <=> 3-Oxotetradecanoyl-CoA + CoA  (cytosol)
   Genes: WP_072776366.1

34. 3-hydroxyacyl-CoA dehydrogenase (3-oxotetradecanoyl-CoA) (HACD6), EC 1.1.1.35
   3-Oxotetradecanoyl-CoA + H+ + NADH <=> (S)-3-Hydroxytetradecanoyl-CoA + NAD+  (cytosol)
   Genes: WP_072776410.1 or WP_072778481.1 or WP_072779480.1

35. 3-hydroxyacyl-CoA dehydrogenase (3-oxotetradecanoyl-CoA) (HACD6i), EC 1.1.1.35
   (S)-3-Hydroxytetradecanoyl-CoA + NAD+ => 3-Oxotetradecanoyl-CoA + H+ + NADH  (cytosol)
   Genes: WP_072776410.1 or WP_072776933.1

36. Acetyl-CoA C-acyltransferase (tetradecanoyl-CoA) (r) (ACACT7r), EC 2.3.1.9
   Acetyl-CoA + Tetradecanoyl-CoA (n-C14:0CoA) <=> 3-Oxohexadecanoyl-CoA + CoA  (cytosol)
   Genes: WP_072776366.1

37. 3-hydroxyacyl-CoA dehydrogenase (3-oxohexadecanoyl-CoA) (HACD7), EC 1.1.1.35
   3-Oxohexadecanoyl-CoA + H+ + NADH <=> (S)-3-Hydroxyhexadecanoyl-CoA + NAD+  (cytosol)
   Genes: WP_072776410.1 or WP_072778481.1 or WP_072779480.1

38. 3-hydroxyacyl-CoA dehydrogenase (3-oxohexadecanoyl-CoA) (HACD7i), EC 1.1.1.35
   (S)-3-Hydroxyhexadecanoyl-CoA + NAD+ => 3-Oxohexadecanoyl-CoA + H+ + NADH  (cytosol)
   Genes: WP_072776410.1 or WP_072776933.1

39. Acetyl-CoA acyltransferase (hexadecanoyl-CoA), (r) (ACACT8r)
   3-Oxooctadecanoyl-CoA + CoA <=> Acetyl-CoA + Palmitoyl-CoA (n-C16:0CoA)  (cytosol)
   Genes: WP_072776366.1

40. Acetyl-CoA carboxylase (ACCOAC), EC 6.4.1.2
   Acetyl-CoA + ATP + Bicarbonate => ADP + H+ + Malonyl-CoA + Phosphate  (cytosol)
   Genes: WP_072777535.1 and WP_072779639.1 and WP_072780090.1 and WP_072780091.1

41. Malonyl-CoA-ACP transacylase (MCOATA), EC 2.3.1.86
   Acyl carrier protein + Malonyl-CoA <=> CoA + Malonyl-[acyl-carrier protein]  (cytosol)
   Genes: WP_072778755.1 or (WP_072778752.1 and WP_072778755.1)

42. Fatty acid biosynthesis (n-C12:0) (C120SN)
   Acetoacetyl-ACP + 14 H+ + 4 Malonyl-[acyl-carrier protein] + 10 NADPH => 4 Acyl carrier protein + 4 CO2 + Dodecanoyl-ACP (n-C12:0ACP) + 5 H2O + 10 NADP+  (cytosol)
   Genes: (WP_072776920.1 and WP_072777174.1 and WP_072778753.1 and WP_072779587.1) or (WP_072776920.1 and WP_072778753.1 and WP_072779587.1 and WP_072779590.1)

43. Acetyl-CoA ACP transacylase (ACOATA), EC 2.3.1.86
   Acyl carrier protein + Acetyl-CoA <=> Acetyl-ACP + CoA  (cytosol)
   Genes: WP_072776815.1 or WP_072777174.1 or WP_072779590.1 or (WP_072776815.1 and WP_072778752.1)

44. Beta-ketoacyl-ACP synthase (KAS14), EC 2.3.1.86
   Acetyl-ACP + H+ + Malonyl-[acyl-carrier protein] => Acyl carrier protein + Acetoacetyl-ACP + CO2  (cytosol)
   Genes: WP_072776815.1 or WP_072777174.1 or WP_072778956.1 or WP_072779590.1 or (WP_072776815.1 and WP_072778956.1)

45. Fatty acid biosynthesis (n-C14:0) (C140SN)
   Acetoacetyl-ACP + 17 H+ + 5 Malonyl-[acyl-carrier protein] + 12 NADPH => 5 Acyl carrier protein + 5 CO2 + 6 H2O + Myristoyl-ACP (n-C14:0ACP) + 12 NADP+  (cytosol)
   Genes: (WP_072775860.1 and WP_072776920.1 and WP_072778536.1 and WP_072778956.1) or (WP_072776920.1 and WP_072777174.1 and WP_072778753.1 and WP_072779587.1) or (WP_072776920.1 and WP_072778753.1 and WP_072779587.1 and WP_072779590.1)

46. Fatty acid biosynthesis (n-C16:0) (C160SN)
   Acetoacetyl-ACP + 20 H+ + 6 Malonyl-[acyl-carrier protein] + 14 NADPH => 6 Acyl carrier protein + 6 CO2 + 7 H2O + 14 NADP+ + Palmitoyl-ACP (n-C16:0ACP)  (cytosol)
   Genes: (WP_072775860.1 and WP_072776920.1 and WP_072778536.1 and WP_072778956.1) or (WP_072776920.1 and WP_072777174.1 and WP_072778753.1 and WP_072779587.1) or (WP_072776920.1 and WP_072778753.1 and WP_072779587.1 and WP_072779590.1)

47. Fatty acid biosynthesis (n-C18:1) (C181SN)
   Acetoacetyl-ACP + 22 H+ + 7 Malonyl-[acyl-carrier protein] + 15 NADPH => 7 Acyl carrier protein + 7 CO2 + 8 H2O + 15 NADP+ + Cis-octadec-11-enoyl-[acyl-carrier protein] (n-C18:1)  (cytosol)
   Genes: WP_072775860.1 and WP_072776920.1 and WP_072778536.1 and WP_072778956.1

48. 3-hydroxy-myristoyl-ACP synthesis (KAS16)
   Dodecanoyl-ACP (n-C12:0ACP) + 2 H+ + Malonyl-[acyl-carrier protein] + NADPH => (R)-3-Hydroxytetradecanoyl-[acyl-carrier protein] + Acyl carrier protein + CO2 + NADP+  (cytosol)
   Genes: (WP_072777174.1 and WP_072778753.1) or (WP_072778753.1 and WP_072779590.1) or (WP_072776815.1 and WP_072777363.1 and WP_072778956.1) or (WP_072776815.1 and WP_072778331.1 and WP_072778956.1) or (WP_072776815.1 and WP_072778956.1 and WP_072779258.1)

49. Beta-ketoacyl-ACP synthase (2) (KAS15), EC 2.3.1.180
   Acetyl-CoA + H+ + Malonyl-[acyl-carrier protein] => Acetoacetyl-ACP + CO2 + CoA  (cytosol)
   Genes: WP_072776815.1 or WP_072777174.1 or (WP_072776815.1 and WP_072778956.1)

50. Malonyl-ACP decarboxylase (MACPD), EC 4.1.1.87
   H+ + Malonyl-[acyl-carrier protein] => Acetyl-ACP + CO2  (cytosol)
   Genes: WP_072776815.1 or WP_072777174.1 or WP_072778956.1 or WP_072779590.1

51. Acetyl-CoA C-acyltransferase (decanoyl-CoA) (r) (ACACT5r), EC 2.3.1.9
   3-Oxododecanoyl-CoA + CoA => Acetyl-CoA + Decanoyl-CoA (n-C10:0CoA)  (cytosol)
   Genes: WP_072776366.1

52. 3-hydroxyacyl-CoA dehydrogenase (3-oxododecanoyl-CoA) (HACD5), EC 1.1.1.35
   3-Oxododecanoyl-CoA + H+ + NADH <=> (S)-3-Hydroxydodecanoyl-CoA + NAD+  (cytosol)
   Genes: WP_072776410.1 or WP_072778481.1 or WP_072779480.1

53. 3-hydroxyacyl-CoA dehydrogenase (3-oxododecanoyl-CoA) (HACD5i), EC 1.1.1.35
   (S)-3-Hydroxydodecanoyl-CoA + NAD+ => 3-Oxododecanoyl-CoA + H+ + NADH  (cytosol)
   Genes: WP_072776410.1 or WP_072776933.1

54. 3-hydroxyacyl-CoA dehydrogenase (3-oxooctadecanoyl-CoA), peroxisomal (HACD8), EC 1.1.1.35
   3-Oxooctadecanoyl-CoA + H+ + NADH <=> (S)-3-Hydroxyoctadecanoyl-CoA + NAD+  (cytosol)
   Genes: WP_072776410.1 or WP_072778481.1 or WP_072779480.1

55. 3-hydroxyacyl-CoA dehydrogenase (3-oxooctadecanoyl-CoA) (HACD8i), EC 1.1.1.35
   (S)-3-Hydroxyoctadecanoyl-CoA + NAD+ => 3-Oxooctadecanoyl-CoA + H+ + NADH  (cytosol)
   Genes: WP_072776410.1

Genes: WP_072776366.1, WP_072778129.1, WP_072778334.1, WP_072779241.1, WP_072777535.1, WP_072779639.1, WP_072780090.1, WP_072780091.1, WP_072776370.1, WP_072776405.1, WP_072776729.1, WP_072778479.1, WP_072776815.1, WP_072777174.1, WP_072779590.1, WP_072778752.1, WP_072776920.1, WP_072778753.1, WP_072779587.1, WP_072775860.1, WP_072778536.1, WP_072778956.1, WP_072776318.1, WP_072776410.1, WP_072778206.1, WP_072779443.1, WP_072775859.1, WP_072778481.1, WP_072779480.1, WP_072776933.1, WP_072777363.1, WP_072778331.1, WP_072779258.1, WP_072779971.1, WP_072778755.1